Propanoyl-CoA degradation in Roseibium hamelinense

Class: Metabolic intermediate metabolism. Proteins placed by automatic annotation (unreviewed entries).

Sub-pathway: succinyl-CoA from propanoyl-CoA
Step 1 of 3: propionyl-CoA carboxylase (EC 6.4.1.3). Genes: JM93_04172 (A0A562SFB8)
  propanoyl-CoA + hydrogencarbonate + ATP = (S)-methylmalonyl-CoA + ADP + phosphate + H(+) [RHEA:23720]
